# Protein biosynthesis > ribosome biogenesis > large ribosomal subunit (LSU) > LSU proteome > component RPL12

Organism: Oryza sativa ssp. indica
Source: MapMan bin assignment (PLAZA 5.0)

Genes assigned to this bin (2):
- OsR498G0204598300.01
- OsR498G0409212700.01

Identifier: 17.1.2.1.12
Parent bin: Protein biosynthesis > ribosome biogenesis > large ribosomal subunit (LSU) > LSU proteome
